Escherichia coli SCU-308

Carbohydrate-active enzymes of this genome, by CAZy family (locus or protein name [GenBank protein]).
Taxonomy ID: 562
Lineage: cellular organisms; Bacteria; Pseudomonadati; Pseudomonadota; Gammaproteobacteria; Enterobacterales; Enterobacteriaceae; Escherichia
Glycoside Hydrolases (GH) in 47 proteins; GlycosylTransferases (GT) in 37 proteins; Carbohydrate Esterases (CE) in 5 proteins; Carbohydrate-Binding Modules (CBM) in 7 proteins

GH1 (4): HHJ45_04615 (BglA) [QJT84688.1]; HHJ45_23795 (BglB) [QJT87998.1]; HHJ45_05670 (AscB) [QJT84852.1]; HHJ45_11905 [QJT85942.1]
GH2 (3): HHJ45_18280 (LacZ) [QJT87049.1]; HHJ45_11615 (UidA) [QJT85892.1]; HHJ45_03260 (EbgA) [QJT84461.1]
GH3 (2): HHJ45_13845 (NagZ) [QJT86280.1]; HHJ45_08660 (BglX) [QJT85382.1]
GH4 (3): HHJ45_21710 (MelA) [QJT87639.1]; HHJ45_00110 (fragment) [QJT83891.1]; HHJ45_11010 (CelF) [QJT85782.1]
GH8 (1): HHJ45_01025 (BcsZ) [QJT84051.1]
GH13 (4): HHJ45_12895 (YcjM) [QJT86112.1]; HHJ45_10065 (AmyA) [QJT85610.1]; HHJ45_20735 (TreC) [QJT87473.1]; HHJ45_00805 (MalS) [QJT84014.1]
GH23 (4): HHJ45_13520 (EmtA) [QJT86221.1]; HHJ45_06330 (MltF) [QJT84961.1]; HHJ45_20070 (SltY) [QJT87358.1]; HHJ45_04265 (MltC) [QJT88053.1]
GH23+CBM50+CBM50 (1): HHJ45_18955 (MltD) [QJT87157.1]
GH24 (1): HHJ45_17225 (RrrD) [QJT86854.1]
GH25 (1): HHJ45_08810 [QJT85407.1]
GH31 (2): HHJ45_22970 (YihQ) [QJT87858.1]; HHJ45_00255 (YicI) [QJT83916.1]
GH32 (1): HHJ45_07295 [QJT85134.1]
GH36 (1): HHJ45_15330 [QJT88168.1]
GH37 (2): HHJ45_01085 (TreF) [QJT84063.1]; HHJ45_13500 (TreA) [QJT86217.1]
GH38 (1): HHJ45_16190 (MngB) [QJT86680.1]
GH63 (1): HHJ45_03240 (YgjK) [QJT84457.1]
GH65 (1): HHJ45_12860 (YcjT) [QJT86105.1]
GH73 (1): HHJ45_13970 (FlgJ) [QJT86305.1]
GH77 (1): HHJ45_01625 (MalQ) [QJT84157.1]
GH102 (1): HHJ45_05105 (MltA) [QJT84759.1]
GH103 (1): HHJ45_05745 (MltB) [QJT84866.1]
GH104 (1): HHJ45_07475 [QJT85166.1]
GH108 (1): HHJ45_09705 [QJT85543.1]
GH186 (2): HHJ45_14130 (MdoG) [QJT88151.1]; HHJ45_12495 (OpgD) [QJT86036.1]
GHnc (3): HHJ45_00810 [QJT84015.1]; HHJ45_24735 [QJT88377.1]; HHJ45_13895 (YceG) [QJT86290.1]
GT1 (1): HHJ45_24030 (IroB) [QJT88253.1]
GT2 (8): HHJ45_09055 (fragment) [QJT85450.1]; HHJ45_14125 (MdoH) [QJT86335.1]; HHJ45_14245 (PgaC) [QJT86352.1]; HHJ45_08095 (ArnC) [QJT85276.1]; HHJ45_18200 [QJT87035.1]; HHJ45_09050 (fragment) [QJT85449.1]; HHJ45_00540 (WaaH) [QJT83965.1]; HHJ45_01015 (BcsA) [QJT84049.1]
GT4 (5): HHJ45_09155 [QJT85461.1]; HHJ45_00475 [QJT83958.1]; HHJ45_15170 (CapU) [QJT86513.1]; HHJ45_09150 [QJT85460.1]; HHJ45_09080 [QJT85453.1]
GT4+GT4+GT4 (1): HHJ45_09145 [QJT85459.1]
GT5 (1): HHJ45_01550 (GlgA) [QJT84143.1]
GT9 (3): HHJ45_00520 (RfaF) [QJT83961.1]; HHJ45_00470 (RfaQ) [QJT83957.1]; HHJ45_00515 (RfaC) [QJT83960.1]
GT19 (1): HHJ45_19110 (LpxB) [QJT87181.1]
GT20 (1): HHJ45_10225 (OtsA) [QJT85638.1]
GT26 (1): HHJ45_23410 (RffM) [QJT87929.1]
GT28 (1): HHJ45_19560 (MurG) [QJT87268.1]
GT30 (1): HHJ45_00465 (WaaA) [QJT83956.1]
GT35 (2): HHJ45_01620 (MalP) [QJT84156.1]; HHJ45_01555 (GlgP) [QJT84144.1]
GT51 (4): HHJ45_01735 (MrcA) [QJT84179.1]; HHJ45_06525 (PbpC) [QJT84999.1]; HHJ45_02565 (MtgA) [QJT84335.1]; HHJ45_19270 (MrcB) [QJT87212.1]
GT56 (1): HHJ45_23420 (RffT) [QJT87931.1]
GT83 (1): HHJ45_08080 (ArnT) [QJT85273.1]
GT119 (2): HHJ45_19565 (FtsW) [QJT87269.1]; HHJ45_16670 (MrdB) [QJT86754.1]
GT120 (1): HHJ45_23415 (WzyE) [QJT87930.1]
GT121 (1): HHJ45_00510 [QJT88022.1]
GTnc (1): HHJ45_17040 (NrfB) [QJT86820.1]
CE4+GH153 (1): HHJ45_14240 (PgaB) [QJT86351.1]
CE8 (1): HHJ45_15975 [QJT86647.1]
CE9 (2): HHJ45_16475 (NagA) [QJT86726.1]; HHJ45_02940 (NagA) [QJT84406.1]
CE11 (1): HHJ45_19530 (LpxC) [QJT87262.1]
CBM48+GH13 (2): HHJ45_01540 (GlgX) [QJT84141.1]; HHJ45_01535 (GlgB) [QJT84140.1]
CBM50 (4): HHJ45_05425 (NlpD) [QJT84820.1]; HHJ45_04800 [QJT84723.1]; HHJ45_05925 (KbP) [QJT84897.1]; HHJ45_10420 (MepM) [QJT85674.1]